A KEGG organism pathway
Organism: Halobaculum rubrum (Prokaryotes > Archaea > Methanobacteriota > Halobaculum)
Genes are placed on KEGG's reference pathway by orthology. The organism may not use every step.

Reactions:
Catechol => 2-Hydroxymuconate semialdehyde. Catechol + Oxygen <=> 2-Hydroxymuconate semialdehyde (R00816, EC 1.13.11.2). Catalysed by catechol 2,3-dioxygenase: K6T25_01000.
3-Oxoadipyl-CoA => Succinyl-CoA + Acetyl-CoA. Succinyl-CoA + Acetyl-CoA <=> CoA + 3-Oxoadipyl-CoA (R00829, EC 2.3.1.16). Catalysed by acetyl-CoA acyltransferase: K6T25_08000.
3-Oxopimeloyl-CoA => Glutaryl-CoA. 3-Oxopimeloyl-CoA + CoA <=> Glutaryl-CoA + Acetyl-CoA (R05586, EC 2.3.1.16). Catalysed by acetyl-CoA acyltransferase: K6T25_08000.
Glutaryl-CoA => Crotonoyl-CoA. Glutaryl-CoA + Electron-transferring flavoprotein <=> Crotonoyl-CoA + Reduced electron-transferring flavoprotein + CO2 (R02488, EC 1.3.8.6). Catalysed by glutaryl-CoA dehydrogenase: K6T25_06165.
(S)-3-Hydroxybutanoyl-CoA => Acetoacetyl-CoA. (S)-3-Hydroxybutanoyl-CoA + NADP+ <=> Acetoacetyl-CoA + NADPH + H+ (R01976, EC 1.1.1.157). Catalysed by 3-hydroxybutyryl-CoA dehydrogenase: K6T25_11155, K6T25_11900.
Acetoacetyl-CoA => Acetyl-CoA. 2 Acetyl-CoA <=> CoA + Acetoacetyl-CoA (R00238, EC 2.3.1.16, 2.3.1.9). Catalysed by acetyl-CoA C-acetyltransferase: K6T25_13425, K6T25_14570, K6T25_14920, K6T25_03215; acetyl-CoA acyltransferase: K6T25_08000.
3-Sulfocatechol => 2-Hydroxymuconate. 3-Sulfocatechol + Oxygen + H2O <=> 2-Hydroxymuconate + Sulfite (R07795, EC 1.13.11.2). Catalysed by catechol 2,3-dioxygenase: K6T25_01000.

This pathway is Benzoate degradation - Halobaculum rubrum.
KEGG pathway hrm00362
Class: Metabolism > Xenobiotics biodegradation and metabolism
